# Arginine and proline metabolism - Streptomyces coralus
KEGG pathway scoa00330
Organism: Streptomyces coralus (Prokaryotes > Bacteria > Actinomycetota > Streptomyces)
The steps and any description are KEGG's general ones. This genome's genes are matched to them by orthology.
Class: Metabolism > Amino acid metabolism

Proline metabolism (module M00972, complete in this genome):
1) L-Ornithine <=> L-Glutamate 5-semialdehyde. L-Ornithine + 2-Oxoglutarate <=> L-Glutamate 5-semialdehyde + L-Glutamate (R00667, EC 2.6.1.13). Catalysed by ornithine--oxo-acid transaminase: QU709_04595, rocD (QU709_37780).
2) L-Glutamate 5-semialdehyde <=> (S)-1-Pyrroline-5-carboxylate. L-Glutamate 5-semialdehyde <=> (S)-1-Pyrroline-5-carboxylate + H2O (R03314). Non-enzymatic.
3) (S)-1-Pyrroline-5-carboxylate <=> L-Proline. L-Proline + NAD+ <=> (S)-1-Pyrroline-5-carboxylate + NADH + H+ (R01248, EC 1.5.1.2). Catalysed by pyrroline-5-carboxylate reductase: proC (QU709_17875). Alternatively: L-Proline + NADP+ <=> (S)-1-Pyrroline-5-carboxylate + NADPH + H+ (R01251, EC 1.5.1.2). Catalysed by pyrroline-5-carboxylate reductase: proC.
4) L-Proline => (S)-1-Pyrroline-5-carboxylate. L-Proline + Quinone <=> (S)-1-Pyrroline-5-carboxylate + Hydroquinone (R01253, EC 1.5.5.2). Catalysed by proline dehydrogenase: QU709_11750.

Proline biosynthesis, glutamate => proline (module M00015, complete in this genome):
1) L-Glutamate => L-Glutamyl 5-phosphate. ATP + L-Glutamate <=> ADP + L-Glutamyl 5-phosphate (R00239, EC 2.7.2.11). Catalysed by glutamate 5-kinase: proB (QU709_28450).
2) L-Glutamyl 5-phosphate => L-Glutamate 5-semialdehyde. L-Glutamate 5-semialdehyde + Orthophosphate + NADP+ <=> L-Glutamyl 5-phosphate + NADPH + H+ (R03313, EC 1.2.1.41). Catalysed by glutamate-5-semialdehyde dehydrogenase: QU709_28460.
3) L-Glutamate 5-semialdehyde <=> (S)-1-Pyrroline-5-carboxylate. L-Glutamate 5-semialdehyde <=> (S)-1-Pyrroline-5-carboxylate + H2O (R03314). Non-enzymatic.
4) (S)-1-Pyrroline-5-carboxylate <=> L-Proline. Reaction R01251 (proC), as in step 3 of module M00972.

GABA biosynthesis, eukaryotes, putrescine => GABA (module M00135, complete in this genome):
1) Putrescine => N-Acetylputrescine. Reaction R01156. No gene is listed for this step.
2) N-Acetylputrescine => N4-Acetylaminobutanal. N-Acetylputrescine + H2O + Oxygen <=> N4-Acetylaminobutanal + Ammonia + Hydrogen peroxide (R04025, EC 1.4.3.4). Catalysed by monoamine oxidase: QU709_45910.
3) N4-Acetylaminobutanal => 4-Acetamidobutanoate. N4-Acetylaminobutanal + NAD+ + H2O <=> 4-Acetamidobutanoate + NADH + H+ (R05050, EC 1.2.1.3). Catalysed by aldehyde dehydrogenase (NAD+): QU709_05235, QU709_15190, QU709_18265, QU709_30915, QU709_34885, QU709_37620, QU709_43010, QU709_44495, QU709_45430.
4) 4-Acetamidobutanoate => 4-Aminobutanoate. Reaction R01987. No gene is listed for this step.

Polyamine biosynthesis, arginine => ornithine => putrescine (module M00134, partly present):
1) L-Arginine => L-Ornithine. L-Arginine + H2O <=> L-Ornithine + Urea (R00551, EC 3.5.3.1). Catalysed by arginase: QU709_07015, QU709_43920. Alternatively: L-Arginine + 2 H2O <=> L-Ornithine + CO2 + 2 Ammonia (R13308, EC 3.5.3.27). Catalysed by arginine dihydrolase: QU709_37785.
2) L-Ornithine => Putrescine. Reaction R00670. No gene is listed for this step.

Polyamine biosynthesis, arginine => agmatine => putrescine => spermidine (module M00133, partly present):
1) L-Arginine => Agmatine. L-Arginine <=> Agmatine + CO2 (R00566, EC 4.1.1.19). Catalysed by arginine decarboxylase: QU709_43425.
2) Agmatine => Putrescine. Reaction R01157. No gene is listed for this step.
3) New starting compound: S-Adenosyl-L-methionine => S-Adenosylmethioninamine. Reaction R00178. No gene is listed for this step.
4) S-Adenosylmethioninamine + Putrescine => Spermidine. S-Adenosylmethioninamine + Putrescine <=> 5'-Methylthioadenosine + Spermidine (R01920, EC 2.5.1.16). Catalysed by spermidine synthase: QU709_19150, QU709_45715.

Further reactions:
* gamma-Glutamyl-gamma-aminobutyraldehyde => 4-(L-gamma-Glutamylamino)butanoate. gamma-Glutamyl-gamma-aminobutyraldehyde + NAD+ + H2O <=> 4-(L-gamma-Glutamylamino)butanoate + NADH + H+ (R07417, EC 1.2.1.99). Catalysed by 4-(gamma-glutamylamino)butanal dehydrogenase: QU709_41420.
* gamma-Glutamyl-gamma-aminobutyraldehyde => 4-(L-gamma-Glutamylamino)butanoate. gamma-Glutamyl-gamma-aminobutyraldehyde + NADP+ + H2O <=> 4-(L-gamma-Glutamylamino)butanoate + NADPH + H+ (R07418, EC 1.2.1.99). Catalysed by 4-(gamma-glutamylamino)butanal dehydrogenase: QU709_41420.
* L-Arginine <=> Guanidinoacetate. L-Arginine + Glycine <=> L-Ornithine + Guanidinoacetate (R00565, EC 2.1.4.1). Catalysed by glycine amidinotransferase: QU709_28330.
* L-Glutamate 5-semialdehyde => L-Glutamate. L-Glutamate 5-semialdehyde + NADP+ + H2O <=> L-Glutamate + NADPH + H+ (R13148, EC 1.2.1.88). Catalysed by 1-pyrroline-5-carboxylate dehydrogenase: pruA (QU709_11745).
* 4-Guanidinobutanamide => 4-Guanidinobutanoate. 4-Guanidinobutanamide + H2O <=> 4-Guanidinobutanoate + Ammonia (R03180, EC 3.5.1.4). Catalysed by amidase: QU709_03300, QU709_03655, QU709_39325, QU709_42610.
* 4-Aminobutanoate => 4-Guanidinobutanoate. L-Arginine + 4-Aminobutanoate <=> L-Ornithine + 4-Guanidinobutanoate (R01989, EC 2.1.4.1). Catalysed by glycine amidinotransferase: QU709_28330.
* Agmatine => N-Carbamoylputrescine. Agmatine + H2O <=> N-Carbamoylputrescine + Ammonia (R01416, EC 3.5.3.12). Catalysed by agmatine deiminase: QU709_11695.
* 4-Aminobutyraldehyde => 4-Aminobutanoate. 4-Aminobutyraldehyde + NADP+ + H2O <=> 4-Aminobutanoate + NADPH + H+ (R01986, EC 1.2.1.3). Catalysed by aldehyde dehydrogenase (NAD+): QU709_05235, QU709_15190, QU709_18265, QU709_30915, QU709_34885, QU709_37620, QU709_43010, QU709_44495, QU709_45430.
* 4-Aminobutyraldehyde => 4-Aminobutanoate. 4-Aminobutyraldehyde + NAD+ + H2O <=> 4-Aminobutanoate + NADH + H+ (R02549, EC 1.2.1.3). Catalysed by aldehyde dehydrogenase (NAD+): QU709_05235, QU709_15190, QU709_18265, QU709_30915, QU709_34885, QU709_37620, QU709_43010, QU709_44495, QU709_45430.
* Putrescine => N-Acetylputrescine. Acetyl-CoA + Putrescine <=> CoA + N-Acetylputrescine (R01154, EC 2.3.1.57). Catalysed by diamine N-acetyltransferase: QU709_23260.
* Creatinine <=> Creatine. Creatinine + H2O <=> Creatine (R01884, EC 3.5.2.10). Catalysed by creatinine amidohydrolase: QU709_45420.
* Creatinine => N-Methylhydantoin. Creatinine + H2O <=> N-Methylhydantoin + Ammonia (R02922, EC 3.5.4.21). Catalysed by cytosine/creatinine deaminase: QU709_16760; cytosine/creatinine deaminase: QU709_17380.
* L-Glutamate 5-semialdehyde => L-Glutamate. L-Glutamate 5-semialdehyde + NAD+ + H2O <=> L-Glutamate + NADH + H+ (R00245, EC 1.2.1.88). Catalysed by 1-pyrroline-5-carboxylate dehydrogenase: pruA.
* (S)-1-Pyrroline-5-carboxylate => L-Glutamate. (S)-1-Pyrroline-5-carboxylate + NAD+ + 2 H2O <=> L-Glutamate + NADH + H+ (R00707, EC 1.2.1.88). Catalysed by 1-pyrroline-5-carboxylate dehydrogenase: pruA.
* L-1-Pyrroline-3-hydroxy-5-carboxylate => Hydroxyproline. Hydroxyproline + NAD+ <=> L-1-Pyrroline-3-hydroxy-5-carboxylate + NADH + H+ (R03291, EC 1.5.1.2). Catalysed by pyrroline-5-carboxylate reductase: proC.
* L-1-Pyrroline-3-hydroxy-5-carboxylate => Hydroxyproline. Hydroxyproline + NADP+ <=> L-1-Pyrroline-3-hydroxy-5-carboxylate + NADPH + H+ (R03293, EC 1.5.1.2). Catalysed by pyrroline-5-carboxylate reductase: proC.
* L-4-Hydroxyglutamate semialdehyde => L-erythro-4-Hydroxyglutamate. L-erythro-4-Hydroxyglutamate + NADH + H+ <=> L-4-Hydroxyglutamate semialdehyde + NAD+ + H2O (R05051, EC 1.2.1.88). Catalysed by 1-pyrroline-5-carboxylate dehydrogenase: pruA.
* L-erythro-4-Hydroxyglutamate => (4R)-4-Hydroxy-2-oxoglutarate. L-erythro-4-Hydroxyglutamate + 2-Oxoglutarate <=> (4R)-4-Hydroxy-2-oxoglutarate + L-Glutamate (R05052, EC 2.6.1.1). Catalysed by aspartate aminotransferase: QU709_16705.
* L-1-Pyrroline-3-hydroxy-5-carboxylate => L-erythro-4-Hydroxyglutamate. L-1-Pyrroline-3-hydroxy-5-carboxylate + NAD+ + 2 H2O <=> L-erythro-4-Hydroxyglutamate + NADH + H+ (R04444, EC 1.2.1.88). Catalysed by 1-pyrroline-5-carboxylate dehydrogenase: pruA.
* L-1-Pyrroline-3-hydroxy-5-carboxylate => L-erythro-4-Hydroxyglutamate. L-1-Pyrroline-3-hydroxy-5-carboxylate + NADP+ + 2 H2O <=> L-erythro-4-Hydroxyglutamate + NADPH + H+ (R04445, EC 1.2.1.88). Catalysed by 1-pyrroline-5-carboxylate dehydrogenase: pruA.
* L-Proline <=> D-Proline (R01255, EC 5.1.1.4). Catalysed by proline racemase: QU709_05700.
* D-Proline => 1-Pyrroline-2-carboxylate. D-Proline + Oxygen <=> 1-Pyrroline-2-carboxylate + Hydrogen peroxide (R02894, EC 1.4.3.3). Catalysed by D-amino-acid oxidase: QU709_04790, QU709_38385.

Other genes on the map:
* speB (QU709_27250): agmatinase [K25365; EC 3.5.3.7, 3.5.3.10]

Compounds on the reference map, across all species:
Peptide; S-Adenosyl-L-methionine; Pyruvate; L-Glutamate; Glyoxylate; L-Arginine; L-Ornithine; Urea; Putrescine; L-Proline; Agmatine; Sarcosine; p-Coumaroyl-CoA; Creatine; Spermidine; 4-Aminobutanoate; Feruloyl-CoA; 5-Aminopentanoate; N-Carbamoylputrescine; L-Aspartate 4-semialdehyde; Nitric oxide; 4-Aminobutyraldehyde; Guanidinoacetate; Spermine; D-Proline; Creatinine; Homocarnosine; 1,3-Diaminopropane; 4-Guanidinobutanoate; N-Carbamoylsarcosine; 5-Amino-2-oxopentanoic acid; S-Adenosylmethioninamine; Hydroxyproline; L-Glutamate 5-semialdehyde; N-Acetyl-L-glutamate 5-semialdehyde; Nopaline; Phosphocreatine; N-Methylhydantoin; 4-Guanidinobutanal; N-Acetylputrescine; 4-Acetamidobutanoate; 4-Guanidinobutanamide; Phosphoguanidinoacetate; L-Glutamyl 5-phosphate; N2-Succinyl-L-arginine; Norspermidine; N2-Succinyl-L-ornithine; 1-Pyrroline-2-carboxylate; 5-Guanidino-2-oxopentanoate; (S)-1-Pyrroline-5-carboxylate; Octopine; L-1-Pyrroline-3-hydroxy-5-carboxylate; trans-3-Hydroxy-L-proline; N-Succinyl-L-glutamate; N-Succinyl-L-glutamate 5-semialdehyde; N(omega)-Hydroxyarginine; N4-Acetylaminobutanal; L-4-Hydroxyglutamate semialdehyde; L-Arginine phosphate; (4R)-4-Hydroxy-2-oxoglutarate; L-erythro-4-Hydroxyglutamate; Feruloylputrescine; gamma-L-Glutamylputrescine; gamma-Glutamyl-gamma-aminobutyraldehyde; 4-(L-gamma-Glutamylamino)butanoate; Carboxyspermidine; Carboxynorspermidine; p-Coumaroylputrescine; cis-3-Hydroxy-L-proline; N1-(3-Aminopropyl)agmatine; N1-[(S)-3-amino-3-carboxypropyl]agmatine

Modules complete in this genome:
* GABA biosynthesis, eukaryotes, putrescine => GABA (M00135)
* Proline biosynthesis, glutamate => proline (M00015)
* Proline degradation, proline => glutamate (M00970)
* Proline metabolism (M00972)

Related pathways:
* Citrate cycle (TCA cycle); Arginine biosynthesis; Alanine, aspartate and glutamate metabolism; Glycine, serine and threonine metabolism; Cysteine and methionine metabolism; Lysine degradation; beta-Alanine metabolism; D-Amino acid metabolism; Glutathione metabolism; Glyoxylate and dicarboxylate metabolism; Butanoate metabolism; Pantothenate and CoA biosynthesis
